Organism: Nocardioides zeae. Proteins placed by automatic annotation (unreviewed entries).

Sub-pathway: L-valine from pyruvate
Step 1 of 4: acetolactate synthase (EC 2.2.1.6). Genes: ilvN (G3T38_17925, A0A6P0HNF1), G3T38_17930 (A0A6P0HPI3)
  2 pyruvate + H(+) = (2S)-2-acetolactate + CO2 [RHEA:25249]
Step 2 of 4: ketol-acid reductoisomerase (NADP(+)) (EC 1.1.1.86); ketol-acid reductoisomerase [NAD(P)(+)] (EC 1.1.1.383). Genes: ilvC (G3T38_17920, A0A6P0HN67)
  (2R)-2,3-dihydroxy-3-methylbutanoate + NADP(+) = (2S)-2-acetolactate + NADPH + H(+) [RHEA:22068]
  (2R,3R)-2,3-dihydroxy-3-methylpentanoate + NADP(+) = (S)-2-ethyl-2-hydroxy-3-oxobutanoate + NADPH + H(+) [RHEA:13493]
Step 3 of 4: dihydroxy-acid dehydratase (EC 4.2.1.9). Genes: ilvD (G3T38_17975, A0A6P0HNG1)
  (2R,3R)-2,3-dihydroxy-3-methylpentanoate = (S)-3-methyl-2-oxopentanoate + H2O [RHEA:27694]
  (2R)-2,3-dihydroxy-3-methylbutanoate = 3-methyl-2-oxobutanoate + H2O [RHEA:24809]
Step 4 of 4: branched-chain-amino-acid transaminase (EC 2.6.1.42). Genes: G3T38_17835 (A0A6P0HS62)
  L-leucine + 2-oxoglutarate = 4-methyl-2-oxopentanoate + L-glutamate [RHEA:18321]
  L-valine + 2-oxoglutarate = 3-methyl-2-oxobutanoate + L-glutamate [RHEA:24813]
  L-isoleucine + 2-oxoglutarate = (S)-3-methyl-2-oxopentanoate + L-glutamate [RHEA:24801]

Pathway: L-valine biosynthesis (amino-acid biosynthesis) in Nocardioides zeae.
